Pentose phosphate pathway in Mycolicibacterium vaccae ATCC 25954

Class: Carbohydrate degradation. Proteins placed by automatic annotation (unreviewed entries).

Sub-pathway: D-glyceraldehyde 3-phosphate and beta-D-fructose 6-phosphate from D-ribose 5-phosphate and D-xylulose 5-phosphate (non-oxidative stage)
Step 2 of 3: transaldolase (EC 2.2.1.2). Genes: tal (MVAC_28229, K0UHY3)
  D-sedoheptulose 7-phosphate + D-glyceraldehyde 3-phosphate = D-erythrose 4-phosphate + beta-D-fructose 6-phosphate [RHEA:17053]

Sub-pathway: D-ribulose 5-phosphate from D-glucose 6-phosphate (oxidative stage)
Step 1 of 3: glucose-6-phosphate dehydrogenase (NADP(+)) (EC 1.1.1.49); glucose-6-phosphate dehydrogenase [NAD(P)(+)] (EC 1.1.1.363). Genes: zwf (MVAC_28224, K0V0P0)
  D-glucose 6-phosphate + NADP(+) = 6-phospho-D-glucono-1,5-lactone + NADPH + H(+) [RHEA:15841]
Step 2 of 3: 6-phosphogluconolactonase (EC 3.1.1.31). Genes: pgl (MVAC_28214, K0UB78)
  6-phospho-D-glucono-1,5-lactone + H2O = 6-phospho-D-gluconate + H(+) [RHEA:12556]
Step 3 of 3: phosphogluconate dehydrogenase (NADP(+)-dependent, decarboxylating) (EC 1.1.1.44). Genes: MVAC_26055 (K0V2J1)
  6-phospho-D-gluconate + NADP(+) = D-ribulose 5-phosphate + CO2 + NADPH [RHEA:10116]
